AGORA2 Corynebacterium jeddahense JCB: Glycerophospholipid metabolism
Organism: Corynebacterium jeddahense JCB
117 reactions and 13 genes.

reaction | equation | compartment | EC | gene rule | PMID
ACOAAGPAT140: myristoyl-1-acylglycerol-3-phosphate O-acyltransferase | 1-tetradecanoyl-sn-glycerol 3-phosphate + Tetradecanoyl-CoA (n-C14:0CoA) => CoA + 1,2-ditetradecanoyl-sn-glycerol 3-phosphate | cytosol | 2.3.1.51 | TY08_RS10275 or TY08_RS03415 | -
DASYN140: CDP-diacylglycerol synthetase (n-C14:0) | CTP + H+ + 1,2-ditetradecanoyl-sn-glycerol 3-phosphate => CDP-1,2-ditetradecanoylglycerol + Diphosphate | cytosol | 2.7.7.41 | TY08_RS01600 | -
PGSA140: Phosphatidylglycerol synthase (n-C14:0) | CDP-1,2-ditetradecanoylglycerol + Glycerol 3-phosphate => CMP + H+ + Phosphatidylglycerophosphate (ditetradecanoyl, n-C14:0) | cytosol | 2.7.8.5 | TY08_RS00070 or TY08_RS00655 | -
ACOAAGPAT160: palmitoyl-1-acylglycerol-3-phosphate O-acyltransferase | 1-hexadecanoyl-sn-glycerol 3-phosphate + Palmitoyl-CoA (n-C16:0CoA) => CoA + 1,2-dihexadecanoyl-sn-glycerol 3-phosphate | cytosol | 2.3.1.51 | TY08_RS10275 or TY08_RS03415 | -
DASYN160: CDP-diacylglycerol synthetase (n-C16:0) | CTP + H+ + 1,2-dihexadecanoyl-sn-glycerol 3-phosphate => CDP-1,2-dihexadecanoylglycerol + Diphosphate | cytosol | 2.7.7.41 | TY08_RS01600 | -
PGSA160: Phosphatidylglycerol synthase (n-C16:0) | CDP-1,2-dihexadecanoylglycerol + Glycerol 3-phosphate => CMP + H+ + Phosphatidylglycerophosphate (dihexadecanoyl, n-C16:0) | cytosol | 2.7.8.5 | TY08_RS00070 or TY08_RS00655 | -
ACOAAGPAT180: stearoyl-1-acylglycerol-3-phosphate O-acyltransferase | 1-octadecanoyl-sn-glycerol 3-phosphate + Stearoyl-CoA (n-C18:0CoA) => CoA + 1,2-dioctadecanoyl-sn-glycerol 3-phosphate | cytosol | 2.3.1.51 | TY08_RS03415 or TY08_RS10275 | -
DASYN180: CDP-diacylglycerol synthetase (n-C18:0) | CTP + H+ + 1,2-dioctadecanoyl-sn-glycerol 3-phosphate => CDP-1,2-dioctadecanoylglycerol + Diphosphate | cytosol | 2.7.7.41 | TY08_RS01600 | -
PGSA180: Phosphatidylglycerol synthase (n-C18:0) | CDP-1,2-dioctadecanoylglycerol + Glycerol 3-phosphate => CMP + H+ + Phosphatidylglycerophosphate (dioctadecanoyl, n-C18:0) | cytosol | 2.7.8.5 | TY08_RS00655 or TY08_RS00070 | -
PGPP180: phosphatidylglycerol phosphate phosphatase (n-C18:0) | H2O + Phosphatidylglycerophosphate (dioctadecanoyl, n-C18:0) => Phosphatidylglycerol (dioctadecanoyl, n-C18:0) + phosphate | cytosol | 3.1.3.27 | - | -
CLPNS180: stearoyl-cardiolipin synthase | 2 Phosphatidylglycerol (dioctadecanoyl, n-C18:0) <=> cardiolipin (tetraoctadecanoyl, n-C18:0) + Glycerol | cytosol | 2.7.8.- | TY08_RS09360 | -
CLPNS140: myristoyl-cardiolipin synthase | 2 Phosphatidylglycerol (ditetradecanoyl, n-C14:0) <=> cardiolipin (tetratetradecanoyl, n-C14:0) + Glycerol | cytosol | 2.7.8.- | TY08_RS09360 | -
CLPNS160: palmitoyl-cardiolipin synthase | 2 Phosphatidylglycerol (dihexadecanoyl, n-C16:0) <=> cardiolipin (tetrahexadecanoyl, n-C16:0) + Glycerol | cytosol | 2.7.8.- | TY08_RS09360 | -
CLPNSAI15: anteisopentadecanoyl-cardiolipin synthase | 2 Phosphatidylglycerol (12-methyl-tetradecanoyl, anteiso-C15) <=> cardiolipin (12-methyl-tetradecanoyl, anteiso-C15) + Glycerol | cytosol | 2.7.8.- | TY08_RS09360 | -
CLPNSAI17: anteisoheptadecanoyl-cardiolipin synthase | 2 Phosphatidylglycerol (14-methyl-hexadecanoyl, anteiso-C17) <=> cardiolipin (14-methyl-hexadecanoyl, anteiso-C17) + Glycerol | cytosol | 2.7.8.- | TY08_RS09360 | -
CLPNSI14: isotetradecanoyl-cardiolipin synthase | 2 Phosphatidylglycerol (12-methyltridecanoyl, iso-C14) <=> cardiolipin (12-methyl-tridecanoyl, iso-C14) + Glycerol | cytosol | 2.7.8.- | TY08_RS09360 | -
CLPNSI15: isopentadecanoyl-cardiolipin synthase | 2 Phosphatidylglycerol (13-methyltetradecanoyl, iso-C15) <=> cardiolipin (13-methyl-tetradecanoyl, iso-C15) + Glycerol | cytosol | 2.7.8.- | TY08_RS09360 | -
CLPNSI16: isohexadecanoyl-cardiolipin synthase | 2 Phosphatidylglycerol (14-methylpentadecanoyl, iso-C16) <=> cardiolipin (14-methyl-pentadecanoyl, iso-C16) + Glycerol | cytosol | 2.7.8.- | TY08_RS09360 | -
CLPNSI17: isoheptadecanoyl-cardiolipin synthase | 2 Phosphatidylglycerol (15-methyl-hexadecanoyl, iso-C17) <=> cardiolipin (15-methyl-hexadecanoyl, iso-C17) + Glycerol | cytosol | 2.7.8.- | TY08_RS09360 | -
GLYCDx: Glycerol dehydrogenase | Glycerol + NAD+ => glycerone + H+ + NADH | cytosol | 1.1.1.6 | TY08_RS11610 | -
PSSA180: Phosphatidylserine syntase (n-C18:0) | CDP-1,2-dioctadecanoylglycerol + L-serine => CMP + H+ + phosphatidylserine (dioctadecanoyl, n-C18:0) | cytosol | 2.7.8.8 | - | -
PSD180: Phosphatidylserine decarboxylase (n-C18:0) | H+ + phosphatidylserine (dioctadecanoyl, n-C18:0) => CO2 + phosphatidylethanolamine (dioctadecanoyl, n-C18:0) | cytosol | 4.1.1.65 | - | -
ACOAAGPATAI15: anteisopentadecanoyl-1-acylglycerol-3-phosphate O-acyltransferase | 1-anteisopentadecanoyl-sn-glycerol 3-phosphate (12-methyl-tetradecanoyl, anteiso-C15) + fa4coa,Anteiso-C15:0 CoA Anteisopentadecanoyl-CoA => CoA + H+ + 1,2-dianteisopentadecanoyl-sn-glycerol 3-phosphate (12-methyl-tetradecanoyl, anteiso-C15) | cytosol | 2.3.1.51 | TY08_RS03415 or TY08_RS10275 | -
DASYNAI15: anteisopentadecanoyl-phosphatidate cytidylyltransferase | CTP + H+ + 1,2-dianteisopentadecanoyl-sn-glycerol 3-phosphate (12-methyl-tetradecanoyl, anteiso-C15) => CDP-1,2-dianteisopentadecanoylglycerol (12-methyl-tetradecanoyl, anteiso-C15) + Diphosphate | cytosol | 2.7.7.41 | TY08_RS01600 | -
PGSAAI15: anteisopentadecanoyl-CDPdiacylglycerolsn-glycerol-3-phosphate 3-phosphatidyltransferase | CDP-1,2-dianteisopentadecanoylglycerol (12-methyl-tetradecanoyl, anteiso-C15) + Glycerol 3-phosphate => CMP + H+ + Phosphatidylglycerophosphate (12-methyl-tetradecanoyl, anteiso-C15) | cytosol | 2.7.8.5 | TY08_RS00655 or TY08_RS00070 | -
ACOAAGPATI14: isotetradecanoyl-1-acylglycerol-3-phosphate O-acyltransferase | 1-isotetradecanoyl-sn-glycerol 3-phosphate (12-methyl-tridecanoyl, iso-C14) + fa1coa,Iso-C14:0 CoA Isotetradecanoyl-CoA => CoA + H+ + 1,2-diisotetradecanoyl-sn-glycerol 3-phosphate (12-methyl-tridecanoyl, iso-C14) | cytosol | 2.3.1.51 | TY08_RS10275 or TY08_RS03415 | -
DASYNI14: isotetradecanoyl-phosphatidate cytidylyltransferase | CTP + H+ + 1,2-diisotetradecanoyl-sn-glycerol 3-phosphate (12-methyl-tridecanoyl, iso-C14) => CDP-1,2-diisotetradecanoylglycerol (12-methyl-tridecanoyl, iso-C14) + Diphosphate | cytosol | 2.7.7.41 | TY08_RS01600 | -
PGSAI14: isotetradecanoyl-CDPdiacylglycerolsn-glycerol-3-phosphate 3-phosphatidyltransferase | CDP-1,2-diisotetradecanoylglycerol (12-methyl-tridecanoyl, iso-C14) + Glycerol 3-phosphate => CMP + H+ + Phosphatidylglycerophosphate (12-methyltridecanoyl, iso-C14) | cytosol | 2.7.8.5 | TY08_RS00655 or TY08_RS00070 | -
ACOAAGPATI15: isopentadecanoyl-1-acylglycerol-3-phosphate O-acyltransferase | 1-isopentadecanoyl-sn-glycerol 3-phosphate (13-methyl-tetradecanoyl, iso-C15) + fa3coa,Iso-C15:0 CoA Isopentadecanoyl-CoA => CoA + H+ + 1,2-diisopentadecanoyl-sn-glycerol 3-phosphate (13-methyl-tetradecanoyl, iso-C15) | cytosol | 2.3.1.51 | TY08_RS10275 or TY08_RS03415 | -
DASYNI15: isopentadecanoyl-phosphatidate cytidylyltransferase | CTP + H+ + 1,2-diisopentadecanoyl-sn-glycerol 3-phosphate (13-methyl-tetradecanoyl, iso-C15) => CDP-1,2-diisopentadecanoylglycerol (13-methyl-tetradecanoyl, iso-C15) + Diphosphate | cytosol | 2.7.7.41 | TY08_RS01600 | -
PGSAI15: isopentadecanoyl-CDPdiacylglycerolsn-glycerol-3-phosphate 3-phosphatidyltransferase | CDP-1,2-diisopentadecanoylglycerol (13-methyl-tetradecanoyl, iso-C15) + Glycerol 3-phosphate => CMP + H+ + Phosphatidylglycerophosphate (13-methyltetradecanoyl, iso-C15) | cytosol | 2.7.8.5 | TY08_RS00070 or TY08_RS00655 | -
ACOAAGPATI16: isohexadecanoyl-1-acylglycerol-3-phosphate O-acyltransferase | 1-isohexadecanoyl-sn-glycerol 3-phosphate (14-methyl-pentadecanoyl, iso-C16) + fa6coa,Iso-C16:0 CoA Isohexadecanoyl-CoA => CoA + H+ + 1,2-diisohexadecanoyl-sn-glycerol 3-phosphate (14-methyl-pentadecanoyl, iso-C16) | cytosol | 2.3.1.51 | TY08_RS10275 or TY08_RS03415 | -
DASYNI16: isohexadecanoyl-phosphatidate cytidylyltransferase | CTP + H+ + 1,2-diisohexadecanoyl-sn-glycerol 3-phosphate (14-methyl-pentadecanoyl, iso-C16) => CDP-1,2-diisohexadecanoylglycerol (14-methyl-pentadecanoyl, iso-C16) + Diphosphate | cytosol | 2.7.7.41 | TY08_RS01600 | -
PGSAI16: isohexadecanoyl-CDPdiacylglycerolsn-glycerol-3-phosphate 3-phosphatidyltransferase | CDP-1,2-diisohexadecanoylglycerol (14-methyl-pentadecanoyl, iso-C16) + Glycerol 3-phosphate => CMP + H+ + Phosphatidylglycerophosphate (14-methylpentadecanoyl, iso-C16) | cytosol | 2.7.8.5 | TY08_RS00655 or TY08_RS00070 | -
AGPAT120: 1-tetradecanoyl-sn-glycerol 3-phosphate O-acyltransferase (n-C12:0) | 1-acyl-sn-glycerol 3-phosphate(2-) + Dodecanoyl-ACP (n-C12:0ACP) => acyl carrier protein + 1,2-didodecanoyl-sn-glycerol 3-phosphate | cytosol | 2.3.1.51 | TY08_RS10275 or TY08_RS03415 | -
DASYN120: CDP-diacylglycerol synthetase (n-C12:0) | CTP + H+ + 1,2-didodecanoyl-sn-glycerol 3-phosphate => CDP-1,2-didodecanoylglycerol + Diphosphate | cytosol | 2.7.7.41 | TY08_RS01600 | -
PGSA120: Phosphatidylglycerol synthase (n-C12:0) | CDP-1,2-didodecanoylglycerol + Glycerol 3-phosphate => CMP + H+ + Phosphatidylglycerophosphate (didodecanoyl, n-C12:0) | cytosol | 2.7.8.5 | TY08_RS00655 or TY08_RS00070 | -
AGPAT140: 1-tetradecanoyl-sn-glycerol 3-phosphate O-acyltransferase (n-C14:0) | 1-tetradecanoyl-sn-glycerol 3-phosphate + Myristoyl-ACP (n-C14:0ACP) => acyl carrier protein + 1,2-ditetradecanoyl-sn-glycerol 3-phosphate | cytosol | 2.3.1.51 | TY08_RS03415 or TY08_RS10275 | -
AGPAT141: 1-tetradec-7-enoyl-sn-glycerol 3-phosphate O-acyltransferase (n-C14:1) | 1-tetradec-7-enoyl-sn-glycerol 3-phosphate + cis-tetradec-7-enoyl-[acyl-carrier protein] (n-C14:1) => acyl carrier protein + 1,2-ditetradec-7-enoyl-sn-glycerol 3-phosphate | cytosol | 2.3.1.51 | TY08_RS10275 or TY08_RS03415 | -
DASYN141: CDP-diacylglycerol synthetase (n-C14:1) | CTP + H+ + 1,2-ditetradec-7-enoyl-sn-glycerol 3-phosphate => CDP-1,2-ditetradec-7-enoylglycerol + Diphosphate | cytosol | 2.7.7.41 | TY08_RS01600 | -
PGSA141: Phosphatidylglycerol synthase (n-C14:1) | CDP-1,2-ditetradec-7-enoylglycerol + Glycerol 3-phosphate => CMP + H+ + Phosphatidylglycerophosphate (ditetradec-7-enoyl, n-C14:1) | cytosol | 2.7.8.5 | TY08_RS00655 or TY08_RS00070 | -
AGPAT160: 1-hexadecanoyl-sn-glycerol 3-phosphate O-acyltransferase (n-C16:0) | 1-hexadecanoyl-sn-glycerol 3-phosphate + Palmitoyl-ACP (n-C16:0ACP) => acyl carrier protein + 1,2-dihexadecanoyl-sn-glycerol 3-phosphate | cytosol | 2.3.1.51 | TY08_RS03415 or TY08_RS10275 | -
AGPAT161: 1-hexadec-7-enoyl-sn-glycerol 3-phosphate O-acyltransferase (n-C16:1) | 1-hexadec-9-enoyl-sn-glycerol 3-phosphate + cis-hexadec-9-enoyl-[acyl-carrier protein] (n-C16:1) => acyl carrier protein + 1,2-dihexadec-9-enoyl-sn-glycerol 3-phosphate | cytosol | 2.3.1.51 | TY08_RS10275 or TY08_RS03415 | -
DASYN161: CDP-diacylglycerol synthetase (n-C16:1) | CTP + H+ + 1,2-dihexadec-9-enoyl-sn-glycerol 3-phosphate => CDP-1,2-dihexadec-9-enoylglycerol + Diphosphate | cytosol | 2.7.7.41 | TY08_RS01600 | -
PGSA161: Phosphatidylglycerol synthase (n-C16:1) | CDP-1,2-dihexadec-9-enoylglycerol + Glycerol 3-phosphate => CMP + H+ + Phosphatidylglycerophosphate (dihexadec-9-enoyl, n-C16:1) | cytosol | 2.7.8.5 | TY08_RS00655 or TY08_RS00070 | -
AGPAT180: 1-octadecanoyl-sn-glycerol 3-phosphate O-acyltransferase (n-C18:0) | 1-octadecanoyl-sn-glycerol 3-phosphate + Octadecanoyl-ACP (n-C18:0ACP) => acyl carrier protein + 1,2-dioctadecanoyl-sn-glycerol 3-phosphate | cytosol | 2.3.1.51 | TY08_RS10275 or TY08_RS03415 | -
AGPAT181: 1-octadec-7-enoyl-sn-glycerol 3-phosphate O-acyltransferase (n-C18:1) | 1-octadec-11-enoyl-sn-glycerol 3-phosphate + cis-octadec-11-enoyl-[acyl-carrier protein] (n-C18:1) => acyl carrier protein + 1,2-dioctadec-11-enoyl-sn-glycerol 3-phosphate | cytosol | 2.3.1.51 | TY08_RS03415 or TY08_RS10275 | -
DASYN181: CDP-diacylglycerol synthetase (n-C18:1) | CTP + H+ + 1,2-dioctadec-11-enoyl-sn-glycerol 3-phosphate => CDP-1,2-dioctadec-11-enoylglycerol + Diphosphate | cytosol | 2.7.7.41 | TY08_RS01600 | -
PGSA181: Phosphatidylglycerol synthase (n-C18:1) | CDP-1,2-dioctadec-11-enoylglycerol + Glycerol 3-phosphate => CMP + H+ + Phosphatidylglycerophosphate (dioctadec-11-enoyl, n-C18:1) | cytosol | 2.7.8.5 | TY08_RS00070 or TY08_RS00655 | -
DAGK180: diacylglycerol kinase (n-C18:0) | 1,2-Diacyl-sn-glycerol (dioctadecanoyl, n-C18:0) + ATP => ADP + H+ + 1,2-dioctadecanoyl-sn-glycerol 3-phosphate | cytosol | 2.7.1.107 | - | -
GPDDA1: Glycerophosphodiester Phosphodiesterase (Glycerophosphocholine) | sn-Glycero-3-phosphocholine + H2O => Choline + Glycerol 3-phosphate + H+ | cytosol | 3.1.4.2, 3.1.4.46 | TY08_RS06595 or TY08_RS06025 or TY08_RS06030 | -
G3PATAI17: anteisoheptadecanoyl-glycerol-3-phosphate O-acyltransferase | fa12coa,Anteiso-C17:0 CoA Anteisoheptadecanoyl-CoA + Glycerol 3-phosphate => 1-anteisoheptadecanoyl-sn-glycerol 3-phosphate (14-methyl-hexadecanoyl, anteiso-C17) + CoA | cytosol | 2.3.1.15 | - | -
ACOAAGPATAI17: anteisoheptadecanoyl-1-acylglycerol-3-phosphate O-acyltransferase | 1-anteisoheptadecanoyl-sn-glycerol 3-phosphate (14-methyl-hexadecanoyl, anteiso-C17) + fa12coa,Anteiso-C17:0 CoA Anteisoheptadecanoyl-CoA => CoA + 1,2-dianteisoheptadecanoyl-sn-glycerol 3-phosphate (14-methyl-hexadecanoyl, anteiso-C17) | cytosol | 2.3.1.51 | TY08_RS10275 or TY08_RS03415 | -
DASYNAI17: anteisoheptadecanoyl-phosphatidate cytidylyltransferase | CTP + H+ + 1,2-dianteisoheptadecanoyl-sn-glycerol 3-phosphate (14-methyl-hexadecanoyl, anteiso-C17) => CDP-1,2-dianteisoheptadecanoylglycerol (14-methyl-hexadecanoyl, anteiso-C17) + Diphosphate | cytosol | 2.7.7.41 | TY08_RS01600 | -
PGSAAI17: anteisoheptadecanoyl-CDPdiacylglycerolsn-glycerol-3-phosphate 3-phosphatidyltransferase | CDP-1,2-dianteisoheptadecanoylglycerol (14-methyl-hexadecanoyl, anteiso-C17) + Glycerol 3-phosphate => CMP + H+ + Phosphatidylglycerophosphate (14-methyl-hexadecanoyl, anteiso-C17) | cytosol | 2.7.8.5 | TY08_RS00070 or TY08_RS00655 | -
PGPPAI17: anteisoheptadecanoyl-Phosphatidylglycerophosphate phosphohydrolase | H2O + Phosphatidylglycerophosphate (14-methyl-hexadecanoyl, anteiso-C17) => Phosphatidylglycerol (14-methyl-hexadecanoyl, anteiso-C17) + phosphate | cytosol | 3.1.3.27 | - | -
PSSAAI17: anteisoheptadecanoyl-CDPdiacylglycerol-serine O-phosphatidyltransferase | CDP-1,2-dianteisoheptadecanoylglycerol (14-methyl-hexadecanoyl, anteiso-C17) + L-serine => CMP + H+ + Phosphatidylserine (14-methyl-hexadecanoyl, anteiso-C17) | cytosol | 2.7.8.8 | - | -
PSDAI17: anteisoheptadecanoyl-phosphatidylserine decarboxylase | H+ + Phosphatidylserine (14-methyl-hexadecanoyl, anteiso-C17) => CO2 + Phosphatidylethanolamine (14-methyl-hexadecanoyl, anteiso-C17) | cytosol | 4.1.1.65 | - | -
PAAI17P: anteisoheptadecanoyl-phosphatidic acid phosphatase | H2O + 1,2-dianteisoheptadecanoyl-sn-glycerol 3-phosphate (14-methyl-hexadecanoyl, anteiso-C17) => 1,2-Dianteisoheptadecanoyl-sn-glycerol + phosphate | cytosol | 3.1.3.4 | - | -
AIHDUDPMG: anteisoheptadecanoyl-UDP-glucosyltransferase (monoglucosyl) | 1,2-Dianteisoheptadecanoyl-sn-glycerol + UDPglucose <=> H+ + Monoglucosyl-1,2 dianteisoheptadecanoylglycerol + UDP | cytosol | - | - | -
AIHDUPDG: anteisoheptadecanoyl-UDP-glucosyltransferase (diglucosyl) | Monoglucosyl-1,2 dianteisoheptadecanoylglycerol + UDPglucose <=> Diglucosyl-1,2 dianteisoheptadecanoylglycerol + H+ + UDP | cytosol | - | - | -
G3PATI17: isoheptadecanoyl-glycerol-3-phosphate O-acyltransferase | Glycerol 3-phosphate + fa11coa, Iso-C17:0 CoA Isoheptadecanoyl-CoA => 1-isoheptadecanoyl-sn-glycerol 3-phosphate (15-methyl-hexadecanoyl, iso-C17) + CoA | cytosol | 2.3.1.15 | - | -
ACOAAGPATI17: isoheptadecanoyl-1-acylglycerol-3-phosphate O-acyltransferase | 1-isoheptadecanoyl-sn-glycerol 3-phosphate (15-methyl-hexadecanoyl, iso-C17) + fa11coa, Iso-C17:0 CoA Isoheptadecanoyl-CoA => CoA + 1,2-diisoheptadecanoyl-sn-glycerol 3-phosphate (15-methyl-hexadecanoyl, iso-C17) | cytosol | 2.3.1.51 | TY08_RS10275 or TY08_RS03415 | -
DASYNI17: isoheptadecanoyl-phosphatidate cytidylyltransferase | CTP + H+ + 1,2-diisoheptadecanoyl-sn-glycerol 3-phosphate (15-methyl-hexadecanoyl, iso-C17) => CDP-1,2-diisoheptadecanoylglycerol (15-methyl-hexadecanoyl, iso-C17) + Diphosphate | cytosol | 2.7.7.41 | TY08_RS01600 | -
PGSAI17: isoheptadecanoyl-CDPdiacylglycerolsn-glycerol-3-phosphate 3-phosphatidyltransferase | CDP-1,2-diisoheptadecanoylglycerol (15-methyl-hexadecanoyl, iso-C17) + Glycerol 3-phosphate => CMP + H+ + Phosphatidylglycerophosphate (15-methyl-hexadecanoyl, iso-C17) | cytosol | 2.7.8.5 | TY08_RS00070 or TY08_RS00655 | -
PGPPI17: isoheptadecanoyl-Phosphatidylglycerophosphate phosphohydrolase | H2O + Phosphatidylglycerophosphate (15-methyl-hexadecanoyl, iso-C17) => Phosphatidylglycerol (15-methyl-hexadecanoyl, iso-C17) + phosphate | cytosol | 3.1.3.27 | - | -
PSSAI17: isoheptadecanoyl-CDPdiacylglycerol-serine O-phosphatidyltransferase | CDP-1,2-diisoheptadecanoylglycerol (15-methyl-hexadecanoyl, iso-C17) + L-serine => CMP + H+ + Phosphatidylserine (15-methyl-hexadecanoyl, iso-C17) | cytosol | 2.7.8.8 | - | -
PSDI17: isoheptadecanoyl-phosphatidylserine decarboxylase | H+ + Phosphatidylserine (15-methyl-hexadecanoyl, iso-C17) => CO2 + Phosphatidylethanolamine (15-methyl-hexadecanoyl, iso-C17) | cytosol | 4.1.1.65 | - | -
PAI17P: isoheptadecanoyl-phosphatidic acid phosphatase | H2O + 1,2-diisoheptadecanoyl-sn-glycerol 3-phosphate (15-methyl-hexadecanoyl, iso-C17) => 1,2-Diisoheptadecanoyl-sn-glycerol + phosphate | cytosol | 3.1.3.4 | - | -
G3PCT: glycerol-3-phosphate cytidylyltransferase | CTP + Glycerol 3-phosphate + H+ => CDPglycerol + Diphosphate | cytosol | 2.7.7.39 | - | -
G3PD1: Glycerol-3-Phosphate Dehydrogenase (NAD) | Glycerol 3-phosphate + NAD+ <=> Dihydroxyacetone phosphate + H+ + NADH | cytosol | 1.1.1.94 | TY08_RS08740 | -
ALKP: Alkaline Phosphatase | Dihydroxyacetone phosphate + H2O => glycerone + phosphate | cytosol | 3.1.3.1 | TY08_RS10860 | -
G3PD2: glycerol-3-phosphate dehydrogenase (NADP) | Glycerol 3-phosphate + NADP+ => Dihydroxyacetone phosphate + H+ + NADPH | cytosol | 1.1.1.94 | TY08_RS08740 | -
LPLIPAL1A120: Lysophospholipase L1 (2-acylglycerophosphotidate, n-C12:0) | 1-acyl-sn-glycerol 3-phosphate(2-) + H2O => laurate + Glycerol 3-phosphate + H+ | cytosol | 3.1.1.5 | TY08_RS09840 | -
LPLIPAL1A140: Lysophospholipase L1 (2-acylglycerophosphotidate, n-C14:0) | 1-tetradecanoyl-sn-glycerol 3-phosphate + H2O => Glycerol 3-phosphate + H+ + tetradecanoate (n-C14:0) | cytosol | 3.1.1.5 | TY08_RS09840 | -
LPLIPAL1A141: Lysophospholipase L1 (2-acylglycerophosphotidate, n-C14:1) | 1-tetradec-7-enoyl-sn-glycerol 3-phosphate + H2O => Glycerol 3-phosphate + H+ + tetradecenoate (n-C14:1) | cytosol | 3.1.1.5 | TY08_RS09840 | -
LPLIPAL1A160: Lysophospholipase L1 (2-acylglycerophosphotidate, n-C16:0) | 1-hexadecanoyl-sn-glycerol 3-phosphate + H2O => Glycerol 3-phosphate + H+ + Hexadecanoate (n-C16:0) | cytosol | 3.1.1.5 | TY08_RS09840 | -
LPLIPAL1A161: Lysophospholipase L1 (2-acylglycerophosphotidate, n-C16:1) | 1-hexadec-9-enoyl-sn-glycerol 3-phosphate + H2O => Glycerol 3-phosphate + H+ + Hexadecenoate (n-C16:1) | cytosol | 3.1.1.5 | TY08_RS09840 | -
LPLIPAL1A180: Lysophospholipase L1 (2-acylglycerophosphotidate, n-C18:0) | 1-octadecanoyl-sn-glycerol 3-phosphate + H2O => Glycerol 3-phosphate + H+ + octadecanoate (n-C18:0) | cytosol | 3.1.1.5 | TY08_RS09840 | -
LPLIPAL1A181: Lysophospholipase L1 (2-acylglycerophosphotidate, n-C18:1) | 1-octadec-11-enoyl-sn-glycerol 3-phosphate + H2O => Glycerol 3-phosphate + H+ + octadecenoate (n-C18:1) | cytosol | 3.1.1.5 | TY08_RS09840 | -
LPLIPAL1E120: Lysophospholipase L1 (2-acylglycerophosphoethanolamine, n-C12:0) | 1-Acyl-sn-glycero-3-phosphoethanolamine (n-C12:0) + H2O => laurate + sn-Glycero-3-phosphoethanolamine + H+ | cytosol | 3.1.1.5 | TY08_RS09840 | -
GPDDA2: Glycerophosphodiester phosphodiesterase (Glycerophosphoethanolamine) | sn-Glycero-3-phosphoethanolamine + H2O => Ethanolamine + Glycerol 3-phosphate + H+ | cytosol | 3.1.4.46 | TY08_RS06030 or TY08_RS06025 or TY08_RS06595 | -
LPLIPAL1E140: Lysophospholipase L1 (2-acylglycerophosphoethanolamine, n-C14:0) | 1-Acyl-sn-glycero-3-phosphoethanolamine (n-C14:0) + H2O => sn-Glycero-3-phosphoethanolamine + H+ + tetradecanoate (n-C14:0) | cytosol | 3.1.1.5 | TY08_RS09840 | -
LPLIPAL1E141: Lysophospholipase L1 (2-acylglycerophosphoethanolamine, n-C14:1) | 1-Acyl-sn-glycero-3-phosphoethanolamine (n-C14:1) + H2O => sn-Glycero-3-phosphoethanolamine + H+ + tetradecenoate (n-C14:1) | cytosol | 3.1.1.5 | TY08_RS09840 | -
LPLIPAL1E160: Lysophospholipase L1 (2-acylglycerophosphoethanolamine, n-C16:0) | 1-Acyl-sn-glycero-3-phosphoethanolamine (n-C16:0) + H2O => sn-Glycero-3-phosphoethanolamine + H+ + Hexadecanoate (n-C16:0) | cytosol | 3.1.1.5 | TY08_RS09840 | -
LPLIPAL1E161: Lysophospholipase L1 (2-acylglycerophosphoethanolamine, n-C16:1) | 1-Acyl-sn-glycero-3-phosphoethanolamine (n-C16:1) + H2O => sn-Glycero-3-phosphoethanolamine + H+ + Hexadecenoate (n-C16:1) | cytosol | 3.1.1.5 | TY08_RS09840 | -
LPLIPAL1E180: Lysophospholipase L1 (2-acylglycerophosphoethanolamine, n-C18:0) | 1-Acyl-sn-glycero-3-phosphoethanolamine (n-C18:0) + H2O => sn-Glycero-3-phosphoethanolamine + H+ + octadecanoate (n-C18:0) | cytosol | 3.1.1.5 | TY08_RS09840 | -
LPLIPAL1E181: Lysophospholipase L1 (2-acylglycerophosphoethanolamine, n-C18:1) | 1-Acyl-sn-glycero-3-phosphoethanolamine (n-C18:1) + H2O => sn-Glycero-3-phosphoethanolamine + H+ + octadecenoate (n-C18:1) | cytosol | 3.1.1.5 | TY08_RS09840 | -
LPLIPAL1G120: Lysophospholipase L1 (2-acylglycerophosphoglycerol, n-C12:0) | 1-Acyl-sn-glycero-3-phosphoglycerol (n-C12:0) + H2O => laurate + Glycerophosphoglycerol + H+ | cytosol | 3.1.1.5 | TY08_RS09840 | -
GPDDA4: Glycerophosphodiester phosphodiesterase (Glycerophosphoglycerol) | Glycerophosphoglycerol + H2O => Glycerol 3-phosphate + Glycerol + H+ | cytosol | 3.1.4.46 | TY08_RS06595 or TY08_RS06025 or TY08_RS06030 | -
LPLIPAL1G140: Lysophospholipase L1 (2-acylglycerophosphoglycerol, n-C14:0) | 1-Acyl-sn-glycero-3-phosphoglycerol (n-C14:0) + H2O => Glycerophosphoglycerol + H+ + tetradecanoate (n-C14:0) | cytosol | 3.1.1.5 | TY08_RS09840 | -
LPLIPAL1G141: Lysophospholipase L1 (2-acylglycerophosphoglycerol, n-C14:1) | 1-Acyl-sn-glycero-3-phosphoglycerol (n-C14:1) + H2O => Glycerophosphoglycerol + H+ + tetradecenoate (n-C14:1) | cytosol | 3.1.1.5 | TY08_RS09840 | -
LPLIPAL1G160: Lysophospholipase L1 (2-acylglycerophosphoglycerol, n-C16:0) | 1-Acyl-sn-glycero-3-phosphoglycerol (n-C16:0) + H2O => Glycerophosphoglycerol + H+ + Hexadecanoate (n-C16:0) | cytosol | 3.1.1.5 | TY08_RS09840 | -
LPLIPAL1G161: Lysophospholipase L1 (2-acylglycerophosphoglycerol, n-C16:1) | 1-Acyl-sn-glycero-3-phosphoglycerol (n-C16:1) + H2O => Glycerophosphoglycerol + H+ + Hexadecenoate (n-C16:1) | cytosol | 3.1.1.5 | TY08_RS09840 | -
LPLIPAL1G180: Lysophospholipase L1 (2-acylglycerophosphoglycerol, n-C18:0) | 1-Acyl-sn-glycero-3-phosphoglycerol (n-C18:0) + H2O => Glycerophosphoglycerol + H+ + octadecanoate (n-C18:0) | cytosol | 3.1.1.5 | TY08_RS09840 | -
LPLIPAL1G181: Lysophospholipase L1 (2-acylglycerophosphoglycerol, n-C18:1) | 1-Acyl-sn-glycero-3-phosphoglycerol (n-C18:1) + H2O => Glycerophosphoglycerol + H+ + octadecenoate (n-C18:1) | cytosol | 3.1.1.5 | TY08_RS09840 | -
LPLIPAL2A120: Lysophospholipase L2 (2-acylglycerophosphotidate, n-C12:0) | 2-dodecanoyl-sn-glycerol 3-phosphate + H2O => laurate + Glycerol 3-phosphate + 2 H+ | cytosol | 3.1.1.5 | TY08_RS09840 | -
LPLIPAL2A140: Lysophospholipase L2 (2-acylglycerophosphotidate, n-C14:0) | 2-tetradecanoyl-sn-glycerol 3-phosphate + H2O => Glycerol 3-phosphate + 2 H+ + tetradecanoate (n-C14:0) | cytosol | 3.1.1.5 | TY08_RS09840 | -
LPLIPAL2A141: Lysophospholipase L2 (2-acylglycerophosphotidate, n-C14:1) | 2-tetradec-7-enoyl-sn-glycerol 3-phosphate + H2O => Glycerol 3-phosphate + 2 H+ + tetradecenoate (n-C14:1) | cytosol | 3.1.1.5 | TY08_RS09840 | -
LPLIPAL2A160: Lysophospholipase L2 (2-acylglycerophosphotidate, n-C16:0) | 2-hexadecanoyl-sn-glycerol 3-phosphate + H2O => Glycerol 3-phosphate + 2 H+ + Hexadecanoate (n-C16:0) | cytosol | 3.1.1.5 | TY08_RS09840 | -
LPLIPAL2A161: Lysophospholipase L2 (2-acylglycerophosphotidate, n-C16:1) | 2-hexadec-9-enoyl-sn-glycerol 3-phosphate + H2O => Glycerol 3-phosphate + 2 H+ + Hexadecenoate (n-C16:1) | cytosol | 3.1.1.5 | TY08_RS09840 | -
LPLIPAL2A180: Lysophospholipase L2 (2-acylglycerophosphotidate, n-C18:0) | 2-octadecanoyl-sn-glycerol 3-phosphate + H2O => Glycerol 3-phosphate + 2 H+ + octadecanoate (n-C18:0) | cytosol | 3.1.1.5 | TY08_RS09840 | -
LPLIPAL2A181: Lysophospholipase L2 (2-acylglycerophosphotidate, n-C18:1) | 2-octadec-11-enoyl-sn-glycerol 3-phosphate + H2O => Glycerol 3-phosphate + 2 H+ + octadecenoate (n-C18:1) | cytosol | 3.1.1.5 | TY08_RS09840 | -
LPLIPAL2E120: Lysophospholipase L2 (2-acylglycerophosphoethanolamine, n-C12:0) | 2-Acyl-sn-glycero-3-phosphoethanolamine (n-C12:0) + H2O => laurate + sn-Glycero-3-phosphoethanolamine + H+ | cytosol | 3.1.1.5 | TY08_RS09840 | -
LPLIPAL2E140: Lysophospholipase L2 (2-acylglycerophosphoethanolamine, n-C14:0) | 2-Acyl-sn-glycero-3-phosphoethanolamine (n-C14:0) + H2O => sn-Glycero-3-phosphoethanolamine + H+ + tetradecanoate (n-C14:0) | cytosol | 3.1.1.5 | TY08_RS09840 | -
LPLIPAL2E141: Lysophospholipase L2 (2-acylglycerophosphoethanolamine, n-C14:1) | 2-Acyl-sn-glycero-3-phosphoethanolamine (n-C14:1) + H2O => sn-Glycero-3-phosphoethanolamine + H+ + tetradecenoate (n-C14:1) | cytosol | 3.1.1.5 | TY08_RS09840 | -
LPLIPAL2E160: Lysophospholipase L2 (2-acylglycerophosphoethanolamine, n-C16:0) | 2-Acyl-sn-glycero-3-phosphoethanolamine (n-C16:0) + H2O => sn-Glycero-3-phosphoethanolamine + H+ + Hexadecanoate (n-C16:0) | cytosol | 3.1.1.5 | TY08_RS09840 | -
LPLIPAL2E161: Lysophospholipase L2 (2-acylglycerophosphoethanolamine, n-C16:1) | 2-Acyl-sn-glycero-3-phosphoethanolamine (n-C16:1) + H2O => sn-Glycero-3-phosphoethanolamine + H+ + Hexadecenoate (n-C16:1) | cytosol | 3.1.1.5 | TY08_RS09840 | -
LPLIPAL2E180: Lysophospholipase L2 (2-acylglycerophosphoethanolamine, n-C18:0) | 2-Acyl-sn-glycero-3-phosphoethanolamine (n-C18:0) + H2O => sn-Glycero-3-phosphoethanolamine + H+ + octadecanoate (n-C18:0) | cytosol | 3.1.1.5 | TY08_RS09840 | -
LPLIPAL2E181: Lysophospholipase L2 (2-acylglycerophosphoethanolamine, n-C18:1) | 2-Acyl-sn-glycero-3-phosphoethanolamine (n-C18:1) + H2O => sn-Glycero-3-phosphoethanolamine + H+ + octadecenoate (n-C18:1) | cytosol | 3.1.1.5 | TY08_RS09840 | -
LPLIPAL2G120: Lysophospholipase L2 (2-acylglycerophosphoglycerol, n-C12:0) | 2-Acyl-sn-glycero-3-phosphoglycerol (n-C12:0) + H2O => laurate + Glycerophosphoglycerol + H+ | cytosol | 3.1.1.5 | TY08_RS09840 | -
LPLIPAL2G140: Lysophospholipase L2 (2-acylglycerophosphoglycerol, n-C14:0) | 2-Acyl-sn-glycero-3-phosphoglycerol (n-C14:0) + H2O => Glycerophosphoglycerol + H+ + tetradecanoate (n-C14:0) | cytosol | 3.1.1.5 | TY08_RS09840 | -
LPLIPAL2G141: Lysophospholipase L2 (2-acylglycerophosphoglycerol, n-C14:1) | 2-Acyl-sn-glycero-3-phosphoglycerol (n-C14:1) + H2O => Glycerophosphoglycerol + H+ + tetradecenoate (n-C14:1) | cytosol | 3.1.1.5 | TY08_RS09840 | -
LPLIPAL2G160: Lysophospholipase L2 (2-acylglycerophosphoglycerol, n-C16:0) | 2-Acyl-sn-glycero-3-phosphoglycerol (n-C16:0) + H2O => Glycerophosphoglycerol + H+ + Hexadecanoate (n-C16:0) | cytosol | 3.1.1.5 | TY08_RS09840 | -
LPLIPAL2G161: Lysophospholipase L2 (2-acylglycerophosphoglycerol, n-C16:1) | 2-Acyl-sn-glycero-3-phosphoglycerol (n-C16:1) + H2O => Glycerophosphoglycerol + H+ + Hexadecenoate (n-C16:1) | cytosol | 3.1.1.5 | TY08_RS09840 | -
LPLIPAL2G180: Lysophospholipase L2 (2-acylglycerophosphoglycerol, n-C18:0) | 2-Acyl-sn-glycero-3-phosphoglycerol (n-C18:0) + H2O => Glycerophosphoglycerol + H+ + octadecanoate (n-C18:0) | cytosol | 3.1.1.5 | TY08_RS09840 | -
LPLIPAL2G181: Lysophospholipase L2 (2-acylglycerophosphoglycerol, n-C18:1) | 2-Acyl-sn-glycero-3-phosphoglycerol (n-C18:1) + H2O => Glycerophosphoglycerol + H+ + octadecenoate (n-C18:1) | cytosol | 3.1.1.5 | TY08_RS09840 | -

Genes: TY08_RS10275, TY08_RS03415, TY08_RS10860, TY08_RS09360, TY08_RS01600, TY08_RS08740, TY08_RS11610, TY08_RS06595, TY08_RS06025, TY08_RS06030, TY08_RS09840, TY08_RS00655, TY08_RS00070